Phytohormone action > auxin > perception and signal transduction > substrate adaptor of regulatory SCF ubiquitin ligase (TIR1/AFB)
Spirodela polyrhiza, MapMan bin assignment (MapMan store resource 545)

Identifier: 11.2.2.1
Parent bin: Phytohormone action > auxin > perception and signal transduction

Genes assigned to this bin (4):
- spipo3g0041900
- spipo6g0003800
- spipo13g0022900
- spipo0g0074400
